Pathway: Sulfur relay system - Crinalium epipsammum
KEGG pathway cep04122
Organism: Crinalium epipsammum (Prokaryotes > Bacteria > Cyanobacteriota > Crinalium)
The steps and any description are KEGG's general ones. This genome's genes are matched to them by orthology.
Class: Genetic Information Processing > Folding, sorting and degradation

Ubiquitin and ubiquitin-like proteins (Ubls) are signalling messengers that control many cellular functions, such as cell proliferation, apoptosis, and DNA repair. It is suggested that Ub-protein modification evolved from prokaryotic sulfurtransfer systems. Molybdenum cofactor (Moco) and thiamin are sulfur-containing cofactors whose biosynthesis includes a key sulfur transfer step that uses unique sulfur carrier proteins, MoaD and ThiS. Ubiquitin, MoaD, and ThiS are all structurally related proteins whose C-termini are activated through adenylation by homologous E1-like enzymes. s2T biosynthesis may share similar chemistry with Moco and thiamin synthesis. In Saccharomyces cerevisiae, Urm1 and Uba4 function as part of a ubl protein conjugation system, though they have sequence homology to bacterial sulfur-transfer enzymes and the ability to function in sulfur transfer.

Interactions and regulation (reference wiring, genes placed by orthology)
- Key: -> activation, -| inhibition, => induced expression, =| repressed expression, --- binding, -+- dissociation, ..> indirect effect, -/- lost interaction, ... state change.
- Cri9333_2707 [iscS]/Cri9333_3029 [iscS] -> Cri9333_1255 [TST]
- Cri9333_1687 [moaD]/Cri9333_1683 [moaD] --- Cri9333_4847 [moeB]/Cri9333_0611 [moeB]/Cri9333_4040 [moeZR]
- Cri9333_1687 [moaD]/Cri9333_1683 [moaD] -> Cri9333_1028 [MOCS2B]
- Cri9333_2707 [iscS]/Cri9333_3029 [iscS] -> Cri9333_4847 [moeB]/Cri9333_0611 [moeB]/Cri9333_4040 [moeZR]

Genes
- Cri9333_2707: Cysteine desulfurase [K04487; EC 2.8.1.7]
- Cri9333_3029: Cysteine desulfurase [K04487; EC 2.8.1.7]
- Cri9333_1255: 3-mercaptopyruvate sulfurtransferase [K01011; EC 2.8.1.1, 2.8.1.2]
- Cri9333_4522: tRNA (5-methylaminomethyl-2-thiouridylate)-methyltransferase [K00566; EC 2.8.1.13]
- Cri9333_1028: molybdopterin synthase subunit MoaE [K03635; EC 2.8.1.12]
- Cri9333_2924: cyclic pyranopterin monophosphate synthase subunit MoaA [K03639; EC 4.1.99.22]
- Cri9333_1687: thiamine S protein [K03636]
- Cri9333_1683: molybdopterin synthase subunit MoaD [K03636]
- Cri9333_4847: UBA/THIF-type NAD/FAD binding protein [K21029; EC 2.7.7.80]
- Cri9333_0611: UBA/THIF-type NAD/FAD binding protein [K21029; EC 2.7.7.80]
- Cri9333_4040: UBA/THIF-type NAD/FAD binding protein [K21147; EC 2.7.7.80, 2.7.7.-, 2.8.1.11, 2.8.1.-]
- Cri9333_3734: cyclic pyranopterin monophosphate synthase subunit MoaC [K03637; EC 4.6.1.17]
- Cri9333_1363: molybdenum cofactor synthesis domain protein [K03638; EC 2.7.7.75]
- Cri9333_3094: thiamine biosynthesis protein ThiS [K03154]
